L-homocysteine biosynthesis in Chitinophaga barathri

Class: Amino-acid biosynthesis. Proteins placed by automatic annotation (unreviewed entries).

Sub-pathway: L-homocysteine from S-adenosyl-L-homocysteine
Step 1 of 1: adenosylhomocysteinase (EC 3.13.2.1). Genes: ahcY (EG028_03750, A0A3N4MER8)
  S-adenosyl-L-homocysteine + H2O = L-homocysteine + adenosine [RHEA:21708]
